Organism: Penicillium camemberti FM 013. Proteins placed by automatic annotation (unreviewed entries).

Sub-pathway: lanosterol from farnesyl diphosphate
Step 1 of 3: squalene synthase (EC 2.5.1.21). Genes: PCAMFM013_S022g000106 (A0A0G4PMR3)
  2 (2E,6E)-farnesyl diphosphate + NADPH + H(+) = squalene + 2 diphosphate + NADP(+) [RHEA:32295]
  2 (2E,6E)-farnesyl diphosphate + NADH + H(+) = squalene + 2 diphosphate + NAD(+) [RHEA:32299]
Step 2 of 3: squalene monooxygenase (EC 1.14.14.17). Genes: PCAMFM013_S075g000009 (A0A0G4PXH6)
  squalene + reduced [NADPH--hemoprotein reductase] + O2 = (S)-2,3-epoxysqualene + oxidized [NADPH--hemoprotein reductase] + H2O + H(+) [RHEA:25282]

Pathway: lanosterol biosynthesis (terpene metabolism) in Penicillium camemberti FM 013.
